N(7)-methylguanine-tRNA biosynthesis in Proteus mirabilis HI4320

Class: tRNA modification. Proteins placed by automatic annotation (unreviewed entries).

Member: tRNA (guanine(46)-N(7))-methyltransferase (EC 2.1.1.33). Genes: trmB (PMI0327, B4EUQ9)
  guanosine(46) in tRNA + S-adenosyl-L-methionine = N(7)-methylguanosine(46) in tRNA + S-adenosyl-L-homocysteine [RHEA:42708]
